MapMan bin: Polyamine metabolism > polyamine degradation > copper-containing amine oxidase (CuAO)
Species: Brassica napus
Database: MapMan bin assignment (PLAZA 5.0)
Identifier: 8.5.1
Parent bin: Polyamine metabolism > polyamine degradation

Genes assigned to this bin (13):
A08p10450 A01p22600 A03p68090 A07p09380 C03p91600 A08p10460 C04p29140 A02p25770 C07p14460 C02p41090 C02p41060 A02p25750 C01p28110
